MapMan bin: Protein modification > phosphorylation > AGC protein kinase superfamily
Species: Oryza brachyantha
Database: MapMan bin assignment (PLAZA 5.0)
Identifier: 18.4.6
Parent bin: Protein modification > phosphorylation
Child terms with annotated genes: Protein modification > phosphorylation > AGC protein kinase superfamily > protein kinase (MAST) (2); Protein modification > phosphorylation > AGC protein kinase superfamily > protein kinase (PDK) (1); Protein modification > phosphorylation > AGC protein kinase superfamily > protein kinase (AGC-VI/PKA) (2); Protein modification > phosphorylation > AGC protein kinase superfamily > protein kinase (AGC-VII/NDR) (4); Protein modification > phosphorylation > AGC protein kinase superfamily > protein kinase (AGC-VIII) (18)

Protein modification > phosphorylation > AGC protein kinase superfamily > protein kinase (MAST) (2):
- LOC102712515 (probable serine/threonine protein kinase IREH1)
- LOC102722175 (probable serine/threonine protein kinase IRE)

Protein modification > phosphorylation > AGC protein kinase superfamily > protein kinase (PDK) (1):
- LOC102704941 (3-phosphoinositide-dependent protein kinase 2-like)

Protein modification > phosphorylation > AGC protein kinase superfamily > protein kinase (AGC-VI/PKA) (2):
LOC102699849, LOC102714934

Protein modification > phosphorylation > AGC protein kinase superfamily > protein kinase (AGC-VII/NDR) (4):
- LOC102700103 (serine/threonine-protein kinase tricornered-like)
- LOC102701545 (serine/threonine-protein kinase tricornered-like)
- LOC102718228 (serine/threonine-protein kinase 38)
- OB10G20370

Protein modification > phosphorylation > AGC protein kinase superfamily > protein kinase (AGC-VIII) (18):
LOC102702493 LOC102702991 LOC102703752 LOC102709733 LOC102714670 LOC102716474 LOC102720543 LOC102722950 OB01G14650 OB03G21030 OB04G15460 OB05G17350 OB08G26700 OB09G21110 OB10G25730 OB11G12590 OB12G10010 OB12G20060
